L-phenylalanine biosynthesis in Gillisia mitskevichiae

Class: Amino-acid biosynthesis. Proteins placed by automatic annotation (unreviewed entries).

Sub-pathway: phenylpyruvate from prephenate
Step 1 of 1: prephenate dehydratase (EC 4.2.1.51). Genes: BC962_1112 (A0A495Q013)
  prephenate + H(+) = 3-phenylpyruvate + CO2 + H2O [RHEA:21648]
